# Lipid metabolism > glycerolipid biosynthesis > diacylglycerol > phosphatidate phosphatase (LPP-beta)

Organism: Carica papaya
Source: MapMan bin assignment (PLAZA 5.0)

Genes assigned to this bin (1):
- Cpa.g.sc29.136

Identifier: 5.2.2.2
Parent bin: Lipid metabolism > glycerolipid biosynthesis > diacylglycerol
